A KEGG organism pathway
Organism: Mycolicibacterium crocinum (Prokaryotes > Bacteria > Actinomycetota > Mycolicibacterium)
Genes are placed on KEGG's reference pathway by orthology. The organism may not use every step.

Reaction sequence 1:
(1) D-Glucose 1-phosphate => dTDP-glucose. dTTP + D-Glucose 1-phosphate <=> Diphosphate + dTDP-glucose (R02328, EC 2.7.7.24). Catalysed by glucose-1-phosphate thymidylyltransferase: rfbA (MI149_22510), rfbA (MI149_02900).
(2) dTDP-glucose => dTDP-4-oxo-6-deoxy-D-glucose. dTDP-glucose <=> dTDP-4-oxo-6-deoxy-D-glucose + H2O (R06513, EC 4.2.1.46). Catalysed by dTDP-glucose 4,6-dehydratase: rfbB (MI149_22505), rfbB (MI149_23455), MI149_08135.
(3) dTDP-4-oxo-6-deoxy-D-glucose <=> dTDP-4-dehydro-beta-L-rhamnose (R06514, EC 5.1.3.13). Catalysed by dTDP-4-dehydrorhamnose 3,5-epimerase: rfbC (MI149_08275); dTDP-4-dehydrorhamnose 3,5-epimerase/reductase: MI149_22500.
(4) dTDP-4-dehydro-beta-L-rhamnose => dTDP-L-rhamnose. dTDP-L-rhamnose + NADP+ <=> dTDP-4-dehydro-beta-L-rhamnose + NADPH + H+ (R02777, EC 1.1.1.133). Catalysed by dTDP-4-dehydrorhamnose reductase: rfbD (MI149_08375); dTDP-4-dehydrorhamnose 3,5-epimerase/reductase: MI149_22500.

Reaction sequence 2:
(1) GDP-mannose => GDP-4-dehydro-6-deoxy-D-mannose. GDP-mannose <=> GDP-4-dehydro-6-deoxy-D-mannose + H2O (R00888, EC 4.2.1.47). Catalysed by GDPmannose 4,6-dehydratase: gmd (MI149_05435).
(2) GDP-4-dehydro-6-deoxy-D-mannose => GDP-L-fucose. GDP-L-fucose + NADP+ <=> GDP-4-dehydro-6-deoxy-D-mannose + NADPH + H+ (R05692, EC 1.1.1.271). Catalysed by GDP-L-fucose synthase: MI149_05430.

Further reactions:
- UDP-glucose => UDP-glucuronate. UDP-glucose + H2O + 2 NAD+ <=> UDP-glucuronate + 2 NADH + 2 H+ (R00286, EC 1.1.1.22). Catalysed by UDPglucose 6-dehydrogenase: MI149_02885, MI149_08175.
- D-Glucose 1-phosphate <=> CDP-glucose. CTP + D-Glucose 1-phosphate <=> Diphosphate + CDP-glucose (R00956, EC 2.7.7.33). Catalysed by glucose-1-phosphate cytidylyltransferase: MI149_08260.
- UDP-N-acetyl-alpha-D-glucosamine => UDP-N-acetyl-2-amino-2-deoxy-D-glucuronate. UDP-N-acetyl-alpha-D-glucosamine + 2 NAD+ + H2O <=> UDP-N-acetyl-2-amino-2-deoxy-D-glucuronate + 2 NADH + 2 H+ (R00421, EC 1.1.1.136). Catalysed by UDP-N-acetyl-D-glucosamine dehydrogenase: MI149_05445.
- D-Glucose 1-phosphate <=> UDP-glucose. UTP + D-Glucose 1-phosphate <=> Diphosphate + UDP-glucose (R00289, EC 2.7.7.9). Catalysed by UTP--glucose-1-phosphate uridylyltransferase: MI149_23960.
- N-Acetyl-alpha-D-glucosamine 1-phosphate => UDP-N-acetyl-alpha-D-glucosamine. UTP + N-Acetyl-alpha-D-glucosamine 1-phosphate <=> Diphosphate + UDP-N-acetyl-alpha-D-glucosamine (R00416, EC 2.7.7.23). Catalysed by bifunctional UDP-N-acetylglucosamine pyrophosphorylase / glucosamine-1-phosphate N-acetyltransferase: glmU (MI149_23590).

Other genes on the map:
- MI149_26755: GDP-mannose 4,6-dehydratase [K01784; EC 5.1.3.2]
- MI149_04290: SDR family oxidoreductase [K01784; EC 5.1.3.2]
- galE (MI149_07975): UDP-glucose 4-epimerase GalE [K01784; EC 5.1.3.2]
- MI149_17730: NAD-dependent epimerase/dehydratase family protein [K01784; EC 5.1.3.2]
- glf (MI149_28030): UDP-galactopyranose mutase [K01854; EC 5.4.99.9]
- MI149_06185: NAD(P)-dependent oxidoreductase [K08679; EC 5.1.3.6]
- MI149_28815: NAD(P)-dependent oxidoreductase [K08679; EC 5.1.3.6]
- manA (MI149_08435): mannose-6-phosphate isomerase, class I [K01809; EC 5.3.1.8]
- MI149_07945: phospho-sugar mutase [K01840; EC 5.4.2.8]
- MI149_08425: phosphomannomutase/phosphoglucomutase [K01840; EC 5.4.2.8]

Compounds on the reference map, across all species:
UDP-glucose; UDP-N-acetyl-alpha-D-glucosamine; UDP-alpha-D-galactose; D-Fructose 6-phosphate; GDP-mannose; D-Glucose 1-phosphate; CMP-N-acetylneuraminate; UDP-glucuronate; UDP-N-acetyl-D-galactosamine; N-Acetylneuraminate; D-Mannose 6-phosphate; GDP-L-fucose; CDP-glucose; UDP-D-galacturonate; D-Mannose 1-phosphate; N-Acetyl-D-mannosamine; dTDP-4-dehydro-beta-L-rhamnose; dTDP-glucose; UDP-N-acetyl-D-mannosamine; CDP-4-dehydro-6-deoxy-D-glucose; GDP-4-dehydro-6-deoxy-D-mannose; CDP-abequose; UDP-L-iduronate; GDP-6-deoxy-D-talose; GDP-6-deoxy-D-mannose; dTDP-6-deoxy-beta-L-talose; dTDP-L-rhamnose; CDP-3,6-dideoxy-D-glucose; CDP-3,6-dideoxy-D-mannose; UDP-alpha-D-galactofuranose; dTDP-4-amino-4,6-dideoxy-D-glucose; CDP-4-dehydro-3,6-dideoxy-D-glucose; dTDP-4-amino-4,6-dideoxy-D-galactose; N-Acetyl-alpha-D-glucosamine 1-phosphate; UDP-N-acetyl-2-amino-2-deoxy-D-glucuronate; UDP-2-acetamido-4-dehydro-2,6-dideoxyglucose; UDP-2-acetamido-4-amino-2,4,6-trideoxy-alpha-D-glucose; dTDP-4-acetamido-4,6-dideoxy-D-glucose; UDP-N-acetyl-D-mannosaminouronate; dTDP-D-fucose; dTDP-4-oxo-6-deoxy-D-glucose; dTDP-3-oxo-6-deoxy-D-glucose; dTDP-3-amino-3,6-dideoxy-D-glucose; UDP-N-acetyl-D-galactosaminuronic acid; CDP-4-dehydro-3,6-dideoxy-D-glucose epimer; CDP-ascarylose; UDP-2,3-diacetamido-2,3-dideoxy-alpha-D-glucuronate; UDP-2,3-diacetamido-2,3-dideoxy-alpha-D-mannuronate; UDP-2-acetamido-2,6-dideoxy-beta-L-arabino-hexos-4-ulose; dTDP-3-amino-3,6-dideoxy-alpha-D-galactopyranose; dTDP-3-dehydro-6-deoxy-alpha-D-galactopyranose; UDP-4-amino-4,6-dideoxy-N-acetyl-beta-L-altrosamine; UDP-2,4-bis(acetamido)-2,4,6-trideoxy-beta-L-altropyranose; 2,4-Bis(acetamido)-2,4,6-trideoxy-beta-L-altropyranose; Pseudaminic acid; CMP-pseudaminic acid; dTDP-3-acetamido-3,6-dideoxy-alpha-D-galactopyranose; UDP-2-acetamido-3-amino-2,3-dideoxy-alpha-D-glucuronate; UDP-2-acetamido-2-deoxy-alpha-D-ribo-hex-3-uluronate; dTDP-4-acetamido-4,6-dideoxy-alpha-D-galactose; GDP-4-dehydro-3,6-dideoxy-alpha-D-mannose; GDP-beta-L-colitose; GDP-4-amino-4,6-dideoxy-alpha-D-mannose; GDP-4-acetamido-4,6-dideoxy-alpha-D-mannose; dTDP-alpha-D-fucofuranose; UDP-2-acetamido-2,6-dideoxy-beta-L-talose; UDP-2-acetamido-2,6-dideoxy-beta-L-lyxo-4-hexulose; UDP-N-acetyl-beta-L-fucosamine; UDP-2-acetamido-2-deoxy-alpha-D-galacturonamide; UDP-2,3-dideoxy-2-acetamido-3-acetamidino-alpha-D-mannuronic acid; UDP-2-acetamido-4-(D-alanylamino)-2,4,6-trideoxy-alpha-D-glucopyranose; UDP-2-acetamido-4-(D-alanylamino)-2,4,6-trideoxy-alpha-D-mannopyranose; 2-Acetamido-4-(D-alanylamino)-2,4,6-trideoxy-D-mannopyranose; 5-N-Acetyl-7-N-(D-alanyl)-legionaminic acid; CMP-5-N-acetyl-7-N-(D-alanyl)-legionaminic acid; UDP-2,4-diacetamido-2,4,6-trideoxy-beta-L-idose; UDP-2,4-diacetamido-2,4,6-trideoxy-beta-L-gulose; 2,4-Diacetamido-2,4,6-trideoxy-beta-L-gulose; 5,7-Diacetamido-3,5,7,9-tetradeoxy-L-glycero-D-galacto-non-2-ulosonic acid; CMP-5,7-diacetamido-3,5,7,9-tetradeoxy-L-glycero-D-galacto-non-2-ulosonic acid; dTDP-3-acetamido-3,6-dideoxy-alpha-D-glucose; UDP-2-acetamido-2,6-dideoxy-beta-L-mannose; UDP-2-acetamido-2,6-dideoxy-beta-L-glucose; UDP-2-acetamido-2,6-dideoxy-alpha-D-galactose; UDP-2-acetamido-2,6-dideoxy-alpha-D-glucose; UDP-2,6-dideoxy-2-acetamidino-beta-L-galactose; UDP-4-amino-4,6-dideoxy-N-acetyl-beta-L-idosamine; GDP-N-formyl-alpha-D-perosamine; UDP-2-acetamido-4-amino-2,4,6-trideoxy-D-galactose; UDP-2-acetamido-2-deoxy-L-altruronic acid

This pathway is O-Antigen nucleotide sugar biosynthesis - Mycolicibacterium crocinum.
KEGG pathway mcro00541
Class: Metabolism > Glycan biosynthesis and metabolism

The O-antigen is a repetitive glycan polymer with a repeat unit of two to six sugar residues, and comprises the outermost and immunogenic domain of the lipopolysaccharide (map00540). Most of the sugar residues are derived from nucleotide sugars and the genes for their biosynthesis seem to be well conserved among Gram-negative bacterial species. They include UDP-sugars synthesized from Glc-1P via UDP-Glc or from GlcNAc-1P via UDP-GlcNAc, GDP-sugars synthesized from Fru-6P via GDP-Man, and dTDP-sugars and CDP-sugars synthesized from Glc-1P via dTDP-Glc and CDP-Glc, respectively. CMP-sugars are also synthesized from UDP-GlcNAc. The O-antigen nucleotide sugar biosynthesis genes often form gene clusters with glycosyltransferase genes and other processing genes such as for translocation and polymerization.

Modules complete in this genome:
- dTDP-L-Rha biosynthesis, Glc-1P => dTDP-L-Rha (M00793)
- GDP-L-Fuc biosynthesis, GDP-Man => GDP-L-Fuc (M01016)

Related pathways:
- Amino sugar and nucleotide sugar metabolism
